A KEGG organism pathway
Organism: Sulfidibacter corallicola (Prokaryotes > Bacteria > Acidobacteriota > Sulfidibacter)
The steps and any description are KEGG's general ones. This genome's genes are matched to them by orthology.

Reaction sequence 1:
1. D-Glucose 1-phosphate => dTDP-glucose. dTTP + D-Glucose 1-phosphate <=> Diphosphate + dTDP-glucose (R02328, EC 2.7.7.24). Catalysed by glucose-1-phosphate thymidylyltransferase: rfbA (J3U87_08755).
2. dTDP-glucose => dTDP-4-oxo-6-deoxy-D-glucose. dTDP-glucose <=> dTDP-4-oxo-6-deoxy-D-glucose + H2O (R06513, EC 4.2.1.46). Catalysed by dTDP-glucose 4,6-dehydratase: rfbB (J3U87_20630).
3. dTDP-4-oxo-6-deoxy-D-glucose <=> dTDP-4-dehydro-beta-L-rhamnose (R06514, EC 5.1.3.13). Catalysed by dTDP-4-dehydrorhamnose 3,5-epimerase: rfbC (J3U87_16125).
4. dTDP-4-dehydro-beta-L-rhamnose => dTDP-L-rhamnose. dTDP-L-rhamnose + NADP+ <=> dTDP-4-dehydro-beta-L-rhamnose + NADPH + H+ (R02777, EC 1.1.1.133). Catalysed by dTDP-4-dehydrorhamnose reductase: J3U87_13665, rfbD (J3U87_15310).

This pathway is Polyketide sugar unit biosynthesis - Sulfidibacter corallicola.
KEGG pathway scor00523
Class: Metabolism > Metabolism of terpenoids and polyketides

Modules complete in this genome:
* dTDP-L-Rha biosynthesis, Glc-1P => dTDP-L-Rha (M00793)
